# Ribosome - Burkholderia pyrrocinia
KEGG pathway bpyr03010
Organism: Burkholderia pyrrocinia (Prokaryotes > Bacteria > Betaproteobacteria > Burkholderia)
Genes are placed on KEGG's reference pathway by orthology. The organism may not use every step.
Class: Genetic Information Processing > Translation

Genes
  ABD05_01115: 16S ribosomal RNA [K01977]
  ABD05_06110: 16S ribosomal RNA [K01977]
  ABD05_07275: 16S ribosomal RNA [K01977]
  ABD05_08300: 16S ribosomal RNA [K01977]
  ABD05_23100: 16S ribosomal RNA [K01977]
  ABD05_34665: 16S ribosomal RNA [K01977]
  ABD05_01100: 23S ribosomal RNA [K01980]
  ABD05_06105: 23S ribosomal RNA [K01980]
  ABD05_07290: 23S ribosomal RNA [K01980]
  ABD05_08315: 23S ribosomal RNA [K01980]
  ABD05_23115: 23S ribosomal RNA [K01980]
  ABD05_34680: 23S ribosomal RNA [K01980]
  ABD05_01095: 5S ribosomal RNA [K01985]
  ABD05_06100: 5S ribosomal RNA [K01985]
  ABD05_07295: 5S ribosomal RNA [K01985]
  ABD05_08320: 5S ribosomal RNA [K01985]
  ABD05_23120: 5S ribosomal RNA [K01985]
  ABD05_30335: 5S ribosomal RNA [K01985]
  ABD05_34685: 5S ribosomal RNA [K01985]
  rpsA (ABD05_10845): 30S ribosomal protein S1 [K02945]
  ABD05_16290: 30S ribosomal protein S2 [K02967]
  ABD05_07430: 30S ribosomal protein S3 [K02982]
  ABD05_07525: 30S ribosomal protein S4 [K02986]
  ABD05_07485: 30S ribosomal protein S5 [K02988]
  ABD05_15525: 30S ribosomal protein S6 [K02990]
  ABD05_07380: 30S ribosomal protein S7 [K02992]
  ABD05_07470: 30S ribosomal protein S8 [K02994]
  ABD05_08975: 30S ribosomal protein S9 [K02996]
  rpsJ (ABD05_07395): 30S ribosomal protein S10 [K02946]
  ABD05_07520: 30S ribosomal protein S11 [K02948]
  ABD05_07375: 30S ribosomal protein S12 [K02950]
  ABD05_07515: 30S ribosomal protein S13 [K02952]
  ABD05_07465: 30S ribosomal protein S14 [K02954]
  ABD05_01305: 30S ribosomal protein S15 [K02956]
  rpsP (ABD05_10960): 30S ribosomal protein S16 [K02959]
  ABD05_07445: 30S ribosomal protein S17 [K02961]
  ABD05_15515: 30S ribosomal protein S18 [K02963]
  ABD05_07420: 30S ribosomal protein S19 [K02965]
  ABD05_02805: 30S ribosomal protein S20 [K02968]
  ABD05_06835: 30S ribosomal protein S21 [K02970]
  ABD05_17230: 30S ribosomal protein S21 [K02970]
  ABD05_20820: 30S ribosomal protein S21 [K02970]
  ABD05_07345: 50S ribosomal protein L1 [K02863]
  ABD05_07415: 50S ribosomal protein L2 [K02886]
  ABD05_07400: 50S ribosomal protein L3 [K02906]
  ABD05_07405: 50S ribosomal protein L4 [K02926]
  ABD05_07460: 50S ribosomal protein L5 [K02931]
  ABD05_07475: 50S ribosomal protein L6 [K02933]
  ABD05_15510: 50S ribosomal protein L9 [K02939]
  ABD05_07350: 50S ribosomal protein L10 [K02864]
  ABD05_07340: 50S ribosomal protein L11 [K02867]
  rplL (ABD05_07355): 50S ribosomal protein L7/L12 [K02935]
  ABD05_08970: 50S ribosomal protein L13 [K02871]
  ABD05_07450: 50S ribosomal protein L14 [K02874]
  ABD05_07495: 50S ribosomal protein L15 [K02876]
  ABD05_07435: 50S ribosomal protein L16 [K02878]
  ABD05_07535: 50S ribosomal protein L17 [K02879]
  ABD05_07480: 50S ribosomal protein L18 [K02881]
  ABD05_10975: 50S ribosomal protein L19 [K02884]
  rplT (ABD05_13180): 50S ribosomal protein L20 [K02887]
  ABD05_08505: 50S ribosomal protein L21 [K02888]
  ABD05_07425: 50S ribosomal protein L22 [K02890]
  rplW (ABD05_07410): 50S ribosomal protein L23 [K02892]
  rplX (ABD05_07455): 50S ribosomal protein L24 [K02895]
  ABD05_04055: 50S ribosomal protein L25 [K02897]
  rpmA (ABD05_08510): 50S ribosomal protein L27 [K02899]
  rpmB (ABD05_02560): 50S ribosomal protein L28 [K02902]
  ABD05_07440: 50S ribosomal protein L29 [K02904]
  ABD05_07490: 50S ribosomal protein L30 [K02907]
  rpmE2 (ABD05_15345): 50S ribosomal protein L31 type B [K02909]
  rpmF (ABD05_11210): 50S ribosomal protein L32 [K02911]
  rpmG (ABD05_02565): 50S ribosomal protein L33 [K02913]
  ABD05_05915: 50S ribosomal protein L34 [K02914]
  ABD05_13175: 50S ribosomal protein L35 [K02916]
  ABD05_07510: 50S ribosomal protein L36 [K02919]
